# Multi-process regulation > circadian clock system > evening element regulation > transcriptional co-activator (LNK)

Organism: Zea mays
Source: MapMan bin assignment (MapMan store resource 537)

Genes assigned to this bin (4):
- LOC100275614 (protein LNK2)
- LOC100276227 (Protein LNK1)
- LOC100276005 (uncharacterized LOC100276005)
- LOC103643041 (protein LNK2)

Identifier: 27.1.6.1
Parent bin: Multi-process regulation > circadian clock system > evening element regulation
